Pathway: Sphingolipid metabolism - Trametes versicolor
KEGG pathway tvs00600
Organism: Trametes versicolor (Eukaryotes > Fungi > Basidiomycetes > Agaricomycetes)
Projected from a reference pathway through KEGG orthologs, so not all of it need apply to this organism.
Only part of this genome's gene assignments is listed here.
Class: Metabolism > Lipid metabolism

Sphingosine degradation (module M00100, complete in this genome):
(1) Sphingosine => Sphingosine 1-phosphate. Sphingosine + ATP <=> Sphingosine 1-phosphate + ADP (R01926, EC 2.7.1.91). Catalysed by sphingosine kinase: TRAVEDRAFT_175806.
(2) Sphingosine 1-phosphate => Ethanolamine phosphate. Sphingosine 1-phosphate <=> Ethanolamine phosphate + Hexadecenal (R06516, EC 4.1.2.27). Catalysed by sphinganine-1-phosphate aldolase: TRAVEDRAFT_141971.

Further reactions:
* Sphinganine => Dihydroceramide. Acyl-CoA + Sphinganine <=> CoA + Dihydroceramide (R06517, EC 2.3.1.297). Catalysed by very-long-chain ceramide synthase: TRAVEDRAFT_137730.
* N-Acylsphingosine => Sphingosine. N-Acylsphingosine + H2O <=> Fatty acid + Sphingosine (R01494, EC 3.5.1.23). Catalysed by neutral ceramidase: TRAVEDRAFT_31157.
* N-Acylsphingosine => Glucosylceramide. UDP-glucose + N-Acylsphingosine <=> UDP + Glucosylceramide (R01497, EC 2.4.1.80). Catalysed by ceramide glucosyltransferase: TRAVEDRAFT_61940.
* Dihydroceramide => Sphinganine. Dihydroceramide + H2O <=> Fatty acid + Sphinganine (R06518, EC 3.5.1.23). Catalysed by dihydroceramidase: TRAVEDRAFT_158051; neutral ceramidase: TRAVEDRAFT_31157.
* Sphinganine => Sphinganine 1-phosphate. ATP + Sphinganine <=> ADP + Sphinganine 1-phosphate (R02976, EC 2.7.1.91). Catalysed by sphingosine kinase: TRAVEDRAFT_175806.
* Sphinganine 1-phosphate => Ethanolamine phosphate. Sphinganine 1-phosphate <=> Ethanolamine phosphate + Hexadecanal (R02464, EC 4.1.2.27). Catalysed by sphinganine-1-phosphate aldolase: TRAVEDRAFT_141971.
* Phytosphingosine => Phytoceramide. C26-CoA + Phytosphingosine <=> CoA + Phytoceramide (R06527, EC 2.3.1.297). Catalysed by very-long-chain ceramide synthase: TRAVEDRAFT_137730.
* Phytoceramide => Phytosphingosine. Phytoceramide + H2O <=> Fatty acid + Phytosphingosine (R06528, EC 3.5.1.23). Catalysed by neutral ceramidase: TRAVEDRAFT_31157.
* Digalactosylceramide => Galactosylceramide. Digalactosylceramide + H2O <=> Galactosylceramide + D-Galactose (R04019, EC 3.2.1.22). Catalysed by alpha-galactosidase: TRAVEDRAFT_60477.
* Gangliotriaosylceramide-II3 sulfate => Lactosylceramide sulfate. Gangliotriaosylceramide-II3 sulfate + H2O <=> Lactosylceramide sulfate + N-Acetyl-D-galactosamine (R12963, EC 3.2.1.52). Catalysed by hexosaminidase: TRAVEDRAFT_175547, TRAVEDRAFT_60488.
* Globoside => alpha-D-Galactosyl-(1->4)-beta-D-galactosyl-(1->4)-beta-D-glucosyl-(1<->1)-ceramide. alpha-D-Galactosyl-(1->4)-beta-D-galactosyl-(1->4)-beta-D-glucosyl-(1<->1)-ceramide + N-Acetyl-D-galactosamine <=> Globoside + H2O (R04184, EC 3.2.1.52). Catalysed by hexosaminidase: TRAVEDRAFT_175547, TRAVEDRAFT_60488.
* alpha-D-Galactosyl-(1->4)-beta-D-galactosyl-(1->4)-beta-D-glucosyl-(1<->1)-ceramide => Lactosylceramide. alpha-D-Galactosyl-(1->4)-beta-D-galactosyl-(1->4)-beta-D-glucosyl-(1<->1)-ceramide + H2O <=> D-Galactose + Lactosylceramide (R03618, EC 3.2.1.22). Catalysed by alpha-galactosidase: TRAVEDRAFT_60477.
* N-Acetyl-D-galactosaminyl-(N-acetylneuraminyl)-D-galactosyl-D-glucosylceramide => GM3. N-Acetyl-D-galactosaminyl-(N-acetylneuraminyl)-D-galactosyl-D-glucosylceramide + H2O <=> GM3 + N-Acetyl-D-galactosamine (R04586, EC 3.2.1.52). Catalysed by hexosaminidase: TRAVEDRAFT_175547, TRAVEDRAFT_60488.
* GA2 => Lactosylceramide. GA2 + H2O <=> Lactosylceramide + N-Acetyl-D-galactosamine (R03492, EC 3.2.1.52). Catalysed by hexosaminidase: TRAVEDRAFT_175547, TRAVEDRAFT_60488.

Modules complete in this genome:
* Sphingosine biosynthesis (M00099)
* Sphingosine degradation (M00100)
* Ceramide biosynthesis (M00094)
